Organism: Rattus norvegicus (translated from human by orthology)
Evidence: text mining, prediction, high-throughput screens or automatic expansion of pathway diagrams; not curated as such by hand

Text-mined or predicted regulation:
Gli2 represses transcription of [this gene product] [TFactS, DoRothEA confidence D; PMID 14691458]
Jun (Transcription factor Jun) induces transcription of [this gene product] [ExTRI; PMID 19289495]
Transcription factors without a cited paper, each regulates transcription of [this gene product]: A0A8I5ZMQ8, E2f4, Egr1, Esr1, Ets1, Foxa1, Gata2, Gata3, Hnf4a, Mitf, Tfap2c, Zfp263 [PAZAR, DoRothEA confidence D]; Foxo1, Pax6 [ReMap, DoRothEA confidence D]; Setdb1 [ENCODE-proximal, ReMap, DoRothEA confidence D]; Yy1 [ENCODE-proximal]

Target: Map3k4
Identifier: A0A8I5ZUS1